CDP-diacylglycerol biosynthesis in Pyrenophora seminiperda CCB06

Class: Phospholipid metabolism. Proteins placed by automatic annotation (unreviewed entries).

Sub-pathway: CDP-diacylglycerol from sn-glycerol 3-phosphate
Step 3 of 3: phosphatidate cytidylyltransferase (EC 2.7.7.41). Genes: GMOD_00009304 (A0A3M7MC56)
  a 1,2-diacyl-sn-glycero-3-phosphate + CTP + H(+) = a CDP-1,2-diacyl-sn-glycerol + diphosphate [RHEA:16229]

Not placed at a step:
Other members. Genes: GMOD_00004576 (A0A3M7MHH5)
